2-deoxy-D-ribose 1-phosphate degradation in Mycobacterium riyadhense

Class: Carbohydrate degradation. Proteins placed by automatic annotation (unreviewed entries).

Sub-pathway: D-glyceraldehyde 3-phosphate and acetaldehyde from 2-deoxy-alpha-D-ribose 1-phosphate
Step 2 of 2: deoxyribose-phosphate aldolase (EC 4.1.2.4). Genes: deoC (AWC22_08305, A0A1X2DHI3)
  2-deoxy-D-ribose 5-phosphate = D-glyceraldehyde 3-phosphate + acetaldehyde [RHEA:12821]
